Organism: Paenibacillus agaridevorans. Proteins placed by automatic annotation (unreviewed entries).

Sub-pathway: ppGpp from GTP
Step 1 of 2: GTP diphosphokinase (EC 2.7.6.5). Genes: PAT3040_03310 (A0A2R5EPT2)
  GTP + ATP = guanosine 3'-diphosphate 5'-triphosphate + AMP [RHEA:22088]

Not placed at a step:
Other members. Genes: PAT3040_07106 (A0A2R5F0C4), PAT3040_06486 (A0A2R5F5K9)

Pathway: ppGpp biosynthesis (purine metabolism) in Paenibacillus agaridevorans.
